N-Glycan biosynthesis - Rhinopithecus bieti (black snub-nosed monkey)
KEGG pathway rbb00510
Organism: Rhinopithecus bieti (black snub-nosed monkey) (Eukaryotes > Animals > Mammals > Primates)
Projected from a reference pathway through KEGG orthologs, so not all of it need apply to this organism.
Class: Metabolism > Glycan biosynthesis and metabolism

N-glycans or asparagine-linked glycans are major constituents of glycoproteins in eukaryotes. N-glycans are covalently attached to asparagine with the consensus sequence of Asn-X-Ser/Thr by an N-glycosidic bond, GlcNAc b1- Asn. Biosynthesis of N-glycans begins on the cytoplasmic face of the ER membrane with the transferase reaction of UDP-GlcNAc and the lipid-like precursor P-Dol (dolichol phosphate) to generate GlcNAc a1- PP-Dol. After sequential addition of monosaccharides by ALG glycosyltransferases, the N-glycan precursor is attached by the OST (oligosaccharyltransferase) complex to the polypeptide chain that is being synthesized and translocated through the ER membrane. The protein-bound N-glycan precursor is subsequently trimmed, extended, and modified in the ER and Golgi by a complex series of reactions catalyzed by membrane-bound glycosidases and glycosyltransferases. N-glycans thus synthesized are classified into three types: high-mannose type, complex type, and hybrid type. Defects in N-glycan biosynthesis lead to a variety of human diseases known as congenital disorders of glycosylation.

## N-glycan precursor biosynthesis (module M00055, complete in this genome)
Step 1: Dolichyl phosphate => N-Acetyl-D-glucosaminyldiphosphodolichol. UDP-N-acetyl-alpha-D-glucosamine + Dolichyl phosphate <=> UMP + N-Acetyl-D-glucosaminyldiphosphodolichol (R05969, EC 2.7.8.15). Catalysed by UDP-N-acetylglucosamine--dolichyl-phosphate N-acetylglucosaminephosphotransferase: DPAGT1 (108528632).
Step 2: N-Acetyl-D-glucosaminyldiphosphodolichol => N,N'-Chitobiosyldiphosphodolichol. UDP-N-acetyl-D-glucosamine + N-Acetyl-D-glucosaminyldiphosphodolichol <=> UDP + N,N'-Chitobiosyldiphosphodolichol (R05970, EC 2.4.1.141). Catalysed by beta-1,4-N-acetylglucosaminyltransferase: 108517719, 108523938, 108532364; beta-1,4-N-acetylglucosaminyltransferase: ALG14 (108534442).
Step 3: N,N'-Chitobiosyldiphosphodolichol => (GlcNAc)2 (Man)1 (PP-Dol)1. GDP-D-mannose + N,N'-Chitobiosyldiphosphodolichol <=> GDP + G00003 (R05972, EC 2.4.1.142). Catalysed by beta-1,4-mannosyltransferase: ALG1 (108538315).
Step 4: (GlcNAc)2 (Man)1 (PP-Dol)1 => (GlcNAc)2 (Man)2 (PP-Dol)1. GDP-D-mannose + G00003 <=> GDP + G00004 (R05973, EC 2.4.1.132). Catalysed by alpha-1,3/alpha-1,6-mannosyltransferase: ALG2 (108512462).
Step 5: (GlcNAc)2 (Man)2 (PP-Dol)1 => (GlcNAc)2 (Man)3 (PP-Dol)1. GDP-D-mannose + G00004 <=> GDP + G00005 (R06238, EC 2.4.1.257). Catalysed by alpha-1,3/alpha-1,6-mannosyltransferase: ALG2.
Step 6: (GlcNAc)2 (Man)3 (PP-Dol)1 => (GlcNAc)2 (Man)4 (PP-Dol)1. G00005 + GDP-D-mannose <=> G10526 + GDP (R06127, EC 2.4.1.131). Catalysed by alpha-1,2-mannosyltransferase: ALG11 (108519343).
Step 7: (GlcNAc)2 (Man)4 (PP-Dol)1 => (GlcNAc)2 (Man)5 (PP-Dol)1. G10526 + GDP-D-mannose <=> G00006 + GDP (R06128, EC 2.4.1.131). Catalysed by alpha-1,2-mannosyltransferase: ALG11.
Step 8: (GlcNAc)2 (Man)5 (PP-Dol)1 => (GlcNAc)2 (Man)6 (PP-Dol)1. Dolichyl phosphate D-mannose + G00006 <=> Dolichyl phosphate + G10595 (R06258, EC 2.4.1.258). Catalysed by alpha-1,3-mannosyltransferase: ALG3 (108524997).
Step 9: (GlcNAc)2 (Man)6 (PP-Dol)1 => (GlcNAc)2 (Man)7 (PP-Dol)1. Dolichyl phosphate D-mannose + G10595 <=> Dolichyl phosphate + G10596 (R06259, EC 2.4.1.259). Catalysed by alpha-1,2-mannosyltransferase: 108536463.
Step 10: (GlcNAc)2 (Man)7 (PP-Dol)1 => (GlcNAc)2 (Man)8 (PP-Dol)1. Dolichyl phosphate D-mannose + G10596 <=> Dolichyl phosphate + G10597 (R06260, EC 2.4.1.260). Catalysed by alpha-1,6-mannosyltransferase: ALG12 (108516534).
Step 11: (GlcNAc)2 (Man)8 (PP-Dol)1 => (GlcNAc)2 (Man)9 (PP-Dol)1. Dolichyl phosphate D-mannose + G10597 <=> Dolichyl phosphate + G00007 (R06261, EC 2.4.1.261). Catalysed by alpha-1,2-mannosyltransferase: 108536463.
Step 12: From the substrate of step 1: Dolichyl phosphate => Dolichyl beta-D-glucosyl phosphate. UDP-glucose + Dolichyl phosphate <=> UDP + Dolichyl beta-D-glucosyl phosphate (R01005, EC 2.4.1.117). Catalysed by dolichyl-phosphate beta-glucosyltransferase: ALG5 (108516575).
Step 13: Dolichyl beta-D-glucosyl phosphate + (GlcNAc)2 (Man)9 (PP-Dol)1 => (Glc)1 (GlcNAc)2 (Man)9 (PP-Dol)1. Dolichyl D-glucosyl phosphate + G00007 <=> Dolichyl phosphate + G10598 (R06262, EC 2.4.1.267). Catalysed by alpha-1,3-glucosyltransferase: ALG6 (108532901).
Step 14: (Glc)1 (GlcNAc)2 (Man)9 (PP-Dol)1 => (Glc)2 (GlcNAc)2 (Man)9 (PP-Dol)1. Dolichyl D-glucosyl phosphate + G10598 <=> Dolichyl phosphate + G10599 (R06263, EC 2.4.1.265). Catalysed by alpha-1,3-glucosyltransferase: ALG8 (108543192).
Step 15: (Glc)2 (GlcNAc)2 (Man)9 (PP-Dol)1 => (Glc)3 (GlcNAc)2 (Man)9 (PP-Dol)1. Dolichyl D-glucosyl phosphate + G10599 <=> Dolichyl phosphate + G00008 (R06264, EC 2.4.1.256). Catalysed by alpha-1,2-glucosyltransferase: 108519010.

## N-glycan biosynthesis, complex type (module M00075, complete in this genome)
Step 1: (GlcNAc)3 (Man)5 (Asn)1 => (GlcNAc)3 (Man)3 (Asn)1. G00013 + 2 H2O <=> G00014 + 2 alpha-D-Mannose (R05984, EC 3.2.1.114). Catalysed by alpha-mannosidase II: MAN2A2 (108517212).
Step 2: (GlcNAc)3 (Man)3 (Asn)1 => (GlcNAc)4 (Man)3 (Asn)1. UDP-N-acetyl-D-glucosamine + G00014 <=> UDP + G00015 (R05985, EC 2.4.1.143). Catalysed by alpha-1,6-mannosyl-glycoprotein beta-1,2-N-acetylglucosaminyltransferase: MGAT2 (108513657).
Step 3: (GlcNAc)4 (Man)3 (Asn)1 => (GlcNAc)5 (Man)3 (Asn)1. UDP-N-acetyl-D-glucosamine + G00015 <=> UDP + G00019 (R05986, EC 2.4.1.144). Catalysed by beta-1,4-mannosyl-glycoprotein beta-1,4-N-acetylglucosaminyltransferase: MGAT3 (108520473).
Step 4: From the product of step 2: (GlcNAc)4 (Man)3 (Asn)1 => (GlcNAc)5 (Man)3 (Asn)1. UDP-N-acetyl-D-glucosamine + G00015 <=> UDP + G00020 (R05987, EC 2.4.1.145). Catalysed by alpha-1,3-mannosylglycoprotein beta-1,4-N-acetylglucosaminyltransferase A/B: MGAT4B (108523368), MGAT4A (108529466), MGAT4D (108530646).
Step 5: (GlcNAc)5 (Man)3 (Asn)1 => (GlcNAc)6 (Man)3 (Asn)1. UDP-N-acetyl-D-glucosamine + G00020 <=> UDP + G00021 (R05991, EC 2.4.1.155). Catalysed by alpha-1,3(6)-mannosylglycoprotein beta-1,6-N-acetyl-glucosaminyltransferase: MGAT5 (108539646); mannosyl alpha-1,6-glycoprotein beta-1,6-N-acetyl-glucosaminyltransferase, isozyme B: MGAT5B (108537447).
Step 6: (GlcNAc)6 (Man)3 (Asn)1 => (GlcNAc)7 (Man)3 (Asn)1. UDP-N-acetyl-D-glucosamine + G00021 <=> UDP + G00022 (R05992, EC 2.4.1.201). Catalysed by alpha-1,3-mannosylglycoprotein beta-1,4-N-acetylglucosaminyltransferase C: MGAT4C (108535046), 108545046.
Step 7: From the product of step 2: (GlcNAc)4 (Man)3 (Asn)1 => Core fucose. GDP-L-fucose + G00015 <=> GDP + Core fucose (R05988, EC 2.4.1.68). Catalysed by glycoprotein 6-alpha-L-fucosyltransferase: FUT8 (108542431).
Step 8: Core fucose => (Gal)2 (GlcNAc)4 (LFuc)1 (Man)3 (Asn)1. 2 UDP-D-galactose + Core fucose <=> 2 UDP + G00017 (R05989, EC 2.4.1.38). Catalysed by beta-1,4-galactosyltransferase 1: B4GALT1 (108518246); beta-1,4-galactosyltransferase 2: B4GALT2 (108535685); beta-1,4-galactosyltransferase 3: B4GALT3 (108521170).
Step 9: (Gal)2 (GlcNAc)4 (LFuc)1 (Man)3 (Asn)1 => DS 3. 2 CMP-N-acetylneuraminate + G00017 <=> 2 CMP + DS 3 (R05990, EC 2.4.3.1). Catalysed by beta-galactoside alpha-2,6-sialyltransferase (sialyltransferase 1): ST6GAL1 (108530462).

## N-glycan precursor trimming (module M00073, complete in this genome)
Step 1: (Glc)3 (GlcNAc)2 (Man)9 (Asn)1 => (Glc)2 (GlcNAc)2 (Man)9 (Asn)1. H2O + G00009 <=> beta-D-Glucose + G00171 (R05979, EC 3.2.1.106). Catalysed by mannosyl-oligosaccharide glucosidase: MOGS (108531677).
Step 2: (Glc)2 (GlcNAc)2 (Man)9 (Asn)1 => (Glc)1 (GlcNAc)2 (Man)9 (Asn)1. H2O + G00171 <=> D-Glucose + G00010 (R05980, EC 3.2.1.207). Catalysed by mannosyl-oligosaccharide alpha-1,3-glucosidase: GANAB (108533581).
Step 3: (Glc)1 (GlcNAc)2 (Man)9 (Asn)1 => (GlcNAc)2 (Man)9 (Asn)1. H2O + G00010 <=> D-Glucose + G00011 (R05981, EC 3.2.1.207). Catalysed by mannosyl-oligosaccharide alpha-1,3-glucosidase: GANAB.
Step 4: (GlcNAc)2 (Man)9 (Asn)1 => (GlcNAc)2 (Man)8 (Asn)1. H2O + G00011 <=> D-Mannose + G10694 (R06722, EC 3.2.1.209). Catalysed by endoplasmic reticulum Man9GlcNAc2 1,2-alpha-mannosidase: MAN1B1 (108542887).
Step 5: (GlcNAc)2 (Man)8 (Asn)1 => (GlcNAc)2 (Man)5 (Asn)1. G10694 + 3 H2O <=> G00012 + 3 D-Mannose (R12479, EC 3.2.1.113). Catalysed by mannosyl-oligosaccharide alpha-1,2-mannosidase: MAN1C1 (108518016), MAN1A2 (108528145), MAN1A1 (108529738).

## Further reactions
* (Glc)3 (GlcNAc)2 (Man)9 (PP-Dol)1 + Protein asparagine => Dolichyl diphosphate + (Glc)3 (GlcNAc)2 (Man)9 (Asn)1. Protein asparagine + G00008 <=> Dolichyl diphosphate + G00009 (R05976, EC 2.4.99.18). Catalysed by dolichyl-diphosphooligosaccharide---protein glycosyltransferase: STT3B (108516559), STT3A (108542335); dolichyl-diphosphooligosaccharide---protein glycosyltransferase subunit 1 (ribophorin I): RPN1 (108537517); dolichyl-diphosphooligosaccharide---protein glycosyltransferase subunit 2 (ribophorin II): RPN2 (108519829); dolichyl-diphosphooligosaccharide---protein glycosyltransferase subunit DAD1/OST2: DAD1 (108523574); dolichyl-diphosphooligosaccharide---protein glycosyltransferase subunit DDOST/WBP1: DDOST (108515301); dolichyl-diphosphooligosaccharide---protein glycosyltransferase subunit MAGT1/TUSC3: MAGT1 (108519916), TUSC3 (108526453); oligosaccharyltransferase complex subunit OSTC: OSTC (108515459); transmembrane protein 258: TMEM258 (108533604); dolichyl-diphosphooligosaccharide--protein glycosyltransferase subunit KCP2: KRTCAP2 (108526833).
* Dolichol => Dolichyl phosphate. CTP + Dolichol <=> CDP + Dolichyl phosphate (R01018, EC 2.7.1.108). Catalysed by dolichol kinase: DOLK (108512825).
* GDP-mannose + Dolichyl phosphate => Dolichyl phosphate D-mannose. GDP-mannose + Dolichyl phosphate <=> GDP + Dolichyl phosphate D-mannose (R01009, EC 2.4.1.83). Catalysed by dolichol-phosphate mannosyltransferase: DPM1 (108539448); dolichol phosphate-mannose biosynthesis regulatory protein: DPM2 (108542738); dolichol-phosphate mannosyltransferase subunit 3: DPM3 (108525361).
* (GlcNAc)2 (Man)5 (Asn)1 => (GlcNAc)3 (Man)5 (Asn)1. UDP-N-acetyl-D-glucosamine + G00012 <=> UDP + G00013 (R05983, EC 2.4.1.101). Catalysed by alpha-1,3-mannosyl-glycoprotein beta-1,2-N-acetylglucosaminyltransferase: MGAT1 (108514170).
* Dolichyl diphosphate => Dolichyl phosphate. Dolichyl diphosphate + H2O <=> Dolichyl phosphate + Orthophosphate (R01004, EC 3.6.1.43). Catalysed by dolichyldiphosphatase: DOLPP1 (108512853).
* Polyprenol => Dolichol. Dolichol + NADP+ <=> Polyprenol + NADPH + H+ (R12299, EC 1.3.1.94). Catalysed by 3-oxo-5-alpha-steroid 4-dehydrogenase 3 / polyprenol reductase: SRD5A3 (108531594).
* ditrans,polycis-Polyprenal => Dolichal. Dolichal + NADP+ <=> ditrans,polycis-Polyprenal + NADPH + H+ (R13444, EC 1.3.1.94). Catalysed by 3-oxo-5-alpha-steroid 4-dehydrogenase 3 / polyprenol reductase: SRD5A3.

## Interactions and regulation (reference wiring, genes placed by orthology)
* Key: -> activation, -| inhibition, => induced expression, =| repressed expression, --- binding, -+- dissociation, ..> indirect effect, -/- lost interaction, ... state change.
* MAN1B1 is linked to MAN1C1/MAN1A2/MAN1A1 (relation type not given)
* MAN1C1/MAN1A2/MAN1A1 is linked to MGAT1 (relation type not given)

## Other genes on the map
* ST6GAL2 (108512469): beta-galactoside alpha-2,6-sialyltransferase 2 isoform X1 [K00779; EC 2.4.3.1]

## Compounds on the reference map, across all species
GDP-mannose; Dolichyl phosphate; Dolichol; Dolichyl diphosphate; Dolichyl beta-D-glucosyl phosphate; Protein asparagine; Dolichyl phosphate D-mannose; Polyprenol; ditrans,polycis-Polyprenal; Dolichal; N-Acetyl-D-glucosaminyldiphosphodolichol; N,N'-Chitobiosyldiphosphodolichol; (GlcNAc)2 (Man)1 (PP-Dol)1; (GlcNAc)2 (Man)2 (PP-Dol)1; (GlcNAc)2 (Man)3 (PP-Dol)1; (GlcNAc)2 (Man)5 (PP-Dol)1; (GlcNAc)2 (Man)9 (PP-Dol)1; (Glc)3 (GlcNAc)2 (Man)9 (PP-Dol)1; (Glc)3 (GlcNAc)2 (Man)9 (Asn)1; (Glc)1 (GlcNAc)2 (Man)9 (Asn)1; (GlcNAc)2 (Man)9 (Asn)1; (GlcNAc)2 (Man)5 (Asn)1; (GlcNAc)3 (Man)5 (Asn)1; (GlcNAc)3 (Man)3 (Asn)1; (GlcNAc)4 (Man)3 (Asn)1; Core fucose; (Gal)2 (GlcNAc)4 (LFuc)1 (Man)3 (Asn)1; DS 3; (GlcNAc)5 (Man)3 (Asn)1; (GlcNAc)5 (Man)3 (Asn)1; (GlcNAc)6 (Man)3 (Asn)1; (GlcNAc)7 (Man)3 (Asn)1; (Glc)2 (GlcNAc)2 (Man)9 (Asn)1; (GlcNAc)2 (Man)4 (PP-Dol)1; (GlcNAc)2 (Man)6 (PP-Dol)1; (GlcNAc)2 (Man)7 (PP-Dol)1; (GlcNAc)2 (Man)8 (PP-Dol)1; (Glc)1 (GlcNAc)2 (Man)9 (PP-Dol)1; (Glc)2 (GlcNAc)2 (Man)9 (PP-Dol)1; (GlcNAc)2 (Man)8 (Asn)1

## Modules complete in this genome
* N-glycan precursor biosynthesis (M00055)
* N-glycosylation by oligosaccharyltransferase (M00072)
* N-glycan precursor trimming (M00073)
* N-glycan biosynthesis, complex type (M00075)

## Related pathways
* Fructose and mannose metabolism; Other glycan degradation; Various types of N-glycan biosynthesis; Mannose type O-glycan biosynthesis; Amino sugar and nucleotide sugar metabolism; Glycosaminoglycan biosynthesis - keratan sulfate; Glycosylphosphatidylinositol (GPI)-anchor biosynthesis; Terpenoid backbone biosynthesis
